Lipopolysaccharide biosynthesis in Pseudomonas floridensis

Class: Bacterial outer membrane biogenesis. Proteins placed by automatic annotation (unreviewed entries).

Member: 3-deoxy-8-phosphooctulonate synthase (EC 2.5.1.55). Genes: kdsA (BZK31_22680, A0A1X0N073)
  D-arabinose 5-phosphate + phosphoenolpyruvate + H2O = 3-deoxy-alpha-D-manno-2-octulosonate-8-phosphate + phosphate [RHEA:14053]
Member: Kdo2-lipid IVA acyltransferase (EC 2.3.1.241). Genes: lpxL (BZK31_19265, A0A1X0N235)
  an alpha-Kdo-(2->4)-alpha-Kdo-(2->6)-lipid IVA + a fatty acyl-[ACP] = an alpha-Kdo-(2->4)-alpha-Kdo-(2->6)-(acyl)-lipid IVA + holo-[ACP] [RHEA:69396]
